IMP biosynthesis via de novo pathway in Croceicoccus marinus

Class: Purine metabolism. Proteins placed by automatic annotation (unreviewed entries).

Sub-pathway: IMP from 5-formamido-1-(5-phospho-D-ribosyl)imidazole-4-carboxamide
Step 1 of 1: IMP cyclohydrolase (EC 3.5.4.10); phosphoribosylaminoimidazolecarboxamide formyltransferase (EC 2.1.2.3). Genes: purH (A9D14_12885, A0A1Z1FDI9)
  IMP + H2O = 5-formamido-1-(5-phospho-D-ribosyl)imidazole-4-carboxamide [RHEA:18445]
  (6R)-10-formyltetrahydrofolate + 5-amino-1-(5-phospho-beta-D-ribosyl)imidazole-4-carboxamide = 5-formamido-1-(5-phospho-D-ribosyl)imidazole-4-carboxamide + (6S)-5,6,7,8-tetrahydrofolate [RHEA:22192]

Sub-pathway: N(1)-(5-phospho-D-ribosyl)glycinamide from 5-phospho-alpha-D-ribose 1-diphosphate
Step 1 of 2: amidophosphoribosyltransferase (EC 2.4.2.14). Genes: purF (A9D14_02150, A0A1Z1F8R3)
  5-phospho-beta-D-ribosylamine + L-glutamate + diphosphate = 5-phospho-alpha-D-ribose 1-diphosphate + L-glutamine + H2O [RHEA:14905]
Step 2 of 2: phosphoribosylamine--glycine ligase (EC 6.3.4.13). Genes: purD (A9D14_13255, A0A1Z1FE21)
  5-phospho-beta-D-ribosylamine + glycine + ATP = N(1)-(5-phospho-beta-D-ribosyl)glycinamide + ADP + phosphate + H(+) [RHEA:17453]

Sub-pathway: N(2)-formyl-N(1)-(5-phospho-D-ribosyl)glycinamide from N(1)-(5-phospho-D-ribosyl)glycinamide (10-formyl THF route)
Step 1 of 1: phosphoribosylglycinamide formyltransferase 1 (EC 2.1.2.2). Genes: purN (A9D14_11115, A0A1Z1FD61)
  N(1)-(5-phospho-beta-D-ribosyl)glycinamide + (6R)-10-formyltetrahydrofolate = N(2)-formyl-N(1)-(5-phospho-beta-D-ribosyl)glycinamide + (6S)-5,6,7,8-tetrahydrofolate + H(+) [RHEA:15053]

Sub-pathway: 5-amino-1-(5-phospho-D-ribosyl)imidazole from N(2)-formyl-N(1)-(5-phospho-D-ribosyl)glycinamide
Step 1 of 2: phosphoribosylformylglycinamidine synthase (EC 6.3.5.3). Genes: purL (A9D14_06085, A0A1Z1FAL0), purS (A9D14_08680, A0A1Z1FBW4)
  N(2)-formyl-N(1)-(5-phospho-beta-D-ribosyl)glycinamide + L-glutamine + ATP + H2O = 2-formamido-N(1)-(5-O-phospho-beta-D-ribosyl)acetamidine + L-glutamate + ADP + phosphate + H(+) [RHEA:17129]
Step 1 of 2: phosphoribosylformylglycinamidine synthase (EC 6.3.5.3); glutaminase (EC 3.5.1.2). Genes: purQ (A9D14_08685, A0A1Z1FC13)
  N(2)-formyl-N(1)-(5-phospho-beta-D-ribosyl)glycinamide + L-glutamine + ATP + H2O = 2-formamido-N(1)-(5-O-phospho-beta-D-ribosyl)acetamidine + L-glutamate + ADP + phosphate + H(+) [RHEA:17129]
  L-glutamine + H2O = L-glutamate + NH4(+) [RHEA:15889]
Step 2 of 2: phosphoribosylformylglycinamidine cyclo-ligase (EC 6.3.3.1). Genes: purM (A9D14_11105, A0A1Z1FD29)
  2-formamido-N(1)-(5-O-phospho-beta-D-ribosyl)acetamidine + ATP = 5-amino-1-(5-phospho-beta-D-ribosyl)imidazole + ADP + phosphate + H(+) [RHEA:23032]

Sub-pathway: 5-amino-1-(5-phospho-D-ribosyl)imidazole-4-carboxylate from 5-amino-1-(5-phospho-D-ribosyl)imidazole (N5-CAIR route)
Step 1 of 2: 5-(carboxyamino)imidazole ribonucleotide synthase (EC 6.3.4.18). Genes: purK (A9D14_13960, A0A1Z1FE24)
  5-amino-1-(5-phospho-beta-D-ribosyl)imidazole + hydrogencarbonate + ATP = 5-carboxyamino-1-(5-phospho-D-ribosyl)imidazole + ADP + phosphate + 2 H(+) [RHEA:19317]
Step 2 of 2: 5-(carboxyamino)imidazole ribonucleotide mutase (EC 5.4.99.18). Genes: purE (A9D14_13965, A0A1Z1FEA0)
  5-carboxyamino-1-(5-phospho-D-ribosyl)imidazole + H(+) = 5-amino-1-(5-phospho-D-ribosyl)imidazole-4-carboxylate [RHEA:13193]

Sub-pathway: 5-amino-1-(5-phospho-D-ribosyl)imidazole-4-carboxamide from 5-amino-1-(5-phospho-D-ribosyl)imidazole-4-carboxylate
Step 1 of 2: phosphoribosylaminoimidazolesuccinocarboxamide synthase (EC 6.3.2.6). Genes: purC (A9D14_08670, A0A1Z1FBY0)
  5-amino-1-(5-phospho-D-ribosyl)imidazole-4-carboxylate + L-aspartate + ATP = (2S)-2-[5-amino-1-(5-phospho-beta-D-ribosyl)imidazole-4-carboxamido]succinate + ADP + phosphate + 2 H(+) [RHEA:22628]
Step 2 of 2: adenylosuccinate lyase (EC 4.3.2.2). Genes: A9D14_04520 (A0A1Z1F9S5)
  N(6)-(1,2-dicarboxyethyl)-AMP = fumarate + AMP [RHEA:16853]
  (2S)-2-[5-amino-1-(5-phospho-beta-D-ribosyl)imidazole-4-carboxamido]succinate = 5-amino-1-(5-phospho-beta-D-ribosyl)imidazole-4-carboxamide + fumarate [RHEA:23920]

Sub-pathway: formate from 10-formyl-5,6,7,8-tetrahydrofolate
Step 1 of 1: formyltetrahydrofolate deformylase (EC 3.5.1.10). Genes: purU (A9D14_17180, A0A1Z1FHB0)
  (6R)-10-formyltetrahydrofolate + H2O = (6S)-5,6,7,8-tetrahydrofolate + formate + H(+) [RHEA:19833]
